Organism: Sus scrofa

Ligands in cell-cell communication lists:
[this receptor]: listed by ConnectomeDB2025; inferred from the human pair; PMID 21098030
DSG1 (Desmoglein-1): listed by ConnectomeDB2025; inferred from the human pair; PMID 27298358
DSG2: listed by ConnectomeDB2025; inferred from the human pair; PMID 27298358

Receptor: DSC3